Organism: Hymenobacter perfusus. Proteins placed by automatic annotation (unreviewed entries).

Member: tRNA-guanosine(34) preQ1 transglycosylase (EC 2.4.2.29). Genes: tgt (EI293_18275, A0A3R9NSL6)
  7-aminomethyl-7-carbaguanine + guanosine(34) in tRNA = 7-aminomethyl-7-carbaguanosine(34) in tRNA + guanine [RHEA:24104]
Member: S-adenosylmethionine:tRNA ribosyltransferase-isomerase (EC 2.4.99.17). Genes: queA (EI293_12945, A0A428K8B7), queA (EI293_00500, A0A428KH62)
  7-aminomethyl-7-carbaguanosine(34) in tRNA + S-adenosyl-L-methionine = epoxyqueuosine(34) in tRNA + adenine + L-methionine + 2 H(+) [RHEA:32155]
Member: epoxyqueuosine reductase (EC 1.17.99.6). Genes: queG (EI293_01820, A0A3R9P0H4)
  epoxyqueuosine(34) in tRNA + AH2 = queuosine(34) in tRNA + A + H2O [RHEA:32159]

Pathway: tRNA-queuosine biosynthesis (trna modification) in Hymenobacter perfusus.
